Organism: Luteibacter rhizovicinus DSM 16549 LJ96, genome GCF_001887595.1 (Gammaproteobacteria); 1 of 1 orthologous groups of one pathway present.

- Eda, 2-keto-3-deoxy-6-phosphogluconate aldolase (COG0800; EC 4.1.2.14): BJI69_RS07865 (WP_181016749.1, 214 aa), BJI69_RS09305 (WP_046968191.1, 203 aa)
  2-dehydro-3-deoxy-6-phospho-D-gluconate = D-glyceraldehyde 3-phosphate + pyruvate

Pathway or system: Entner-Doudoroff pathway.
